RNA processing > organelle machinery > RNA modification > C-to-U RNA editing > PPR-type RNA editing factor activities > RNA editing factor (REME1)
Panicum hallii, MapMan bin assignment (PLAZA 5.0)

Identifier: 16.11.3.3.4.23
Parent bin: RNA processing > organelle machinery > RNA modification > C-to-U RNA editing > PPR-type RNA editing factor activities

Genes assigned to this bin (1):
- Pahal.6G262200
